XMP biosynthesis via de novo pathway in Pseudoalteromonas luteoviolacea DSM 6061

Class: Purine metabolism. Proteins placed by automatic annotation (unreviewed entries).

Sub-pathway: XMP from IMP
Step 1 of 1: IMP dehydrogenase (EC 1.1.1.205). Genes: guaB (N475_14360, A0A166X4J2)
  IMP + NAD(+) + H2O = XMP + NADH + H(+) [RHEA:11708]
